UDP-α-D-glucuronate biosynthesis (from myo-inositol)

Organism: Eucalyptus grandis
Source: EgrandisCyc enzyme list, placed on PMN pathways by enzyme name (computationally predicted pathway/genome database)

Reaction steps:
1. dioxygen + myo-inositol => aldehydo-D-glucuronate + H+ + H2O (EC 1.13.99.1; MYO-INOSITOL-OXYGENASE-RXN)
   enzyme: myo-inositol oxygenase, encoded by Eucgr.G02560, Eucgr.F03092, Eucgr.C00949
2. D-glucopyranuronate + ATP => α-D-glucuronate 1-phosphate + ADP + H+ (EC 2.7.1.43; GLUCURONOKINASE-RXN)
   enzyme: glucuronokinase, encoded by Eucgr.I01731
3. H+ + α-D-glucuronate 1-phosphate + UTP <=> UDP-α-D-glucuronate + diphosphate (EC 2.7.7.44; 2.7.7.44-RXN)
   enzyme: glucuronate-1-phosphate uridylyltransferase, encoded by Eucgr.F03856

Genes (5): Eucgr.G02560, Eucgr.F03092, Eucgr.C00949, Eucgr.I01731, Eucgr.F03856

Identifier: PWY-4841
Synonyms: UDP-D-GlcA biosynthesis; UDP-D-glucuronic acid biosynthesis; inositol oxidation pathway
Pathway class: Cyclitol Degradation; UDP-sugar Biosynthesis
Linked pathways: UDP-α-D-glucuronate -> UDP-α-D-galacturonate biosynthesis I (from UDP-D-glucuronate) -> UDP-α-D-xylose biosynthesis
Evidence in the reference record: experimental
References: PMID 14976233, 15660207, 11554483, 5570433

Summary (from the reference record of this pathway):
General Background In plants, a large amount of the cell-wall biomass is derived from the precursor UDP-glucuronate (UDP-GlcA) through the complex interconversion of nucleotide sugars (for review see [PMID 15134748]). UDP-GlcA is converted to a number of other sugars including UDP-galacturonate, UDP-xylose and UDP-arabinose. UDP-GlcA is synthesized in plants via two independent routes. The more predominant route involves the direct oxidation of UDP-glucose by UDP-glucose dehydrogenase (see UDP-α-D-glucose + H2O + 2 NAD+ => UDP-α-D-glucuronate + 2 NADH + 3 H+). A second pathway (this pathway) however has been described in plants and relies on the oxygenation of myo-inositol. Free myo-inositol is synthesized from glucose-6-phosphate, phytate or acquired from exogenous sources. Key Notes on the Enzymes: Within the inositol oxygenase pathway, myo-inositol is converted into free GlcA by myo-inositol oxygenase (MIOX, EC 1.13.99.1). This enzyme is a key committing step in the pathway as it catalyzes the thermodynamically irreversible oxygenative cleavage of myo-inositol to GlcA. The second step of the pathway involves the conversion of GlcA into GlcA 1-phosphate. This reaction is catalyzed by a glucuronokinase in the presence of ATP and Mg2+. This catalytic activity has been reported in several plants (for example, Zea mays, Nicotiana tabacum, and Glycine max ). It was first characterized in more detail only in Phaseolus aureus and Lilium longifolium [PMID 192151, 13661996], but work on the latter enzyme eventually allowed for the identification of a full-length functional glucuronokinase in Arabidopsis thaliana [PMID 19951951]. The last step of the pathway is catalyzed by enzymes with UDP-glucuronate pyrophosphate activity. One enzyme partially purified from barley seedlings was shown to catalyze the conversion of GlcA 1-phosphate into UDP-GlcA [PMID 5570433]. The study of this enzyme suggested that the production of UDP-GlcA from myo-inositol might be the predominant route in young barley seedlings. A second enzyme isolated from pea sprouts was also shown to catalyze this reaction. Interestingly, this enzyme was able to convert a wide range of monosaccharides 1-phosphate to their activated UDP-sugar form. This enzyme was postulated to be involved in the formation of UDP-sugars at the end of salvage pathways in higher plants [PMID 15326166].
